Tryptophan Metabolism (PW684962)

Organism: Campylobacter rectus RM3267
Category: Metabolic
Propagated by homology from PW000815

Reactions among these elements:
1. 2-Aminoacrylic acid => 2-iminopropanoate
2. 2-iminopropanoate + Water + Hydrogen Ion => Ammonium + Pyruvic acid
3. NAD + Coenzyme A + Pyruvic acid => Acetyl-CoA + Carbon dioxide + NADH

Genes in the diagram:
CAMRE0001_2842

Compounds and other labels in the diagram:
(1S,2R)-1-C-(indol-3-yl)glycerol 3-phosphate; 1-(o-carboxyphenylamino)-1'-deoxyribulose 5'-phosphate; 2-Aminoacrylic acid; 2-Aminobenzoic acid; 2-iminopropanoate; Acetyl-CoA; Ammonium; Carbon dioxide; Chorismate; Coenzyme A; D-Glutamine; D-Glyceraldehyde 3-phosphate; Hydrogen Ion; Indole; L-Glutamic acid; L-Glutamine; L-Serine; L-Tryptophan;  N-(5-phosphoribosyl)-anthranilate; NAD; NADH; Phosphoribosyl pyrophosphate; Protein; Pyrophosphate; Pyruvic acid; Water

Description:
The biosynthesis of L-tryptophan begins with L-glutamine interacting with a chorismate through a anthranilate synthase which results in a L-glutamic acid, a pyruvic acid, a hydrogen ion and a 2-aminobenzoic acid. The aminobenzoic acid interacts with a phosphoribosyl pyrophosphate through an anthranilate synthase component II resulting in a pyrophosphate and a N-(5-phosphoribosyl)-anthranilate. The latter compound is then metabolized by an indole-3-glycerol phosphate synthase / phosphoribosylanthranilate isomerase resulting in a 1-(o-carboxyphenylamino)-1-deoxyribulose 5'-phosphate. This compound then interacts with a hydrogen ion through a indole-3-glycerol phosphate synthase / phosphoribosylanthranilate isomerase resulting in the release of carbon dioxide, a water molecule and a (1S,2R)-1-C-(indol-3-yl)glycerol 3-phosphate. The latter compound then interacts with a D-glyceraldehyde 3-phosphate and an Indole. The indole interacts with an L-serine through a tryptophan synthase, β subunit dimer resulting in a water molecule and an L-tryptophan. The metabolism of L-tryptophan starts with L-tryptophan being dehydrogenated by a tryptophanase / L-cysteine desulfhydrase resulting in the release of a hydrogen ion, an Indole and a 2-aminoacrylic acid. The latter compound is isomerized into a 2-iminopropanoate. This compound then interacts with a water molecule and a hydrogen ion spontaneously resulting in the release of an Ammonium and a pyruvic acid. The pyruvic acid then interacts with a coenzyme A through a NAD driven pyruvate dehydrogenase complex resulting in the release of a NADH, a carbon dioxide and an Acetyl-CoA